A KEGG organism pathway
Organism: Herbinix luporum (Prokaryotes > Bacteria > Clostridia > Herbinix)
Projected from a reference pathway through KEGG orthologs, so not all of it need apply to this organism.

Reactions:
  L-Leucine <=> 4-Methyl-2-oxopentanoate. L-Leucine + 2-Oxoglutarate <=> 4-Methyl-2-oxopentanoate + L-Glutamate (R01090, EC 2.6.1.42). Catalysed by branched-chain amino acid aminotransferase: ilvK (SD1D_0459).
  Enzyme N6-(dihydrolipoyl)lysine => Enzyme N6-(lipoyl)lysine. Enzyme N6-(dihydrolipoyl)lysine + NAD+ <=> Enzyme N6-(lipoyl)lysine + NADH + H+ (R07618, EC 1.8.1.4). Catalysed by dihydrolipoyl dehydrogenase: SD1D_1811.
  (S)-Methylmalonate semialdehyde => Methylmalonate. (S)-Methylmalonate semialdehyde + NAD+ + H2O <=> Methylmalonate + NADH + H+ (R03869, EC 1.2.1.3). Catalysed by aldehyde dehydrogenase (NAD+): ywdH (SD1D_0518).
  L-Valine <=> 3-Methyl-2-oxobutanoic acid. L-Valine + 2-Oxoglutarate <=> 3-Methyl-2-oxobutanoic acid + L-Glutamate (R01214, EC 2.6.1.42). Catalysed by branched-chain amino acid aminotransferase: ilvK.
  L-Isoleucine <=> (S)-3-Methyl-2-oxopentanoic acid. L-Isoleucine + 2-Oxoglutarate <=> (S)-3-Methyl-2-oxopentanoic acid + L-Glutamate (R02199, EC 2.6.1.42). Catalysed by branched-chain amino acid aminotransferase: ilvK.

The pathway described above: Valine, leucine and isoleucine degradation - Herbinix luporum
KEGG pathway hsd00280
Class: Metabolism > Amino acid metabolism
